A KEGG organism pathway
Organism: Fusarium graminearum (Eukaryotes > Fungi > Ascomycetes > Sordariomycetes)
Derived from the reference map by orthology, which does not show that the pathway is active here.

[Reaction sequence 1]
(1) 5-Phospho-alpha-D-ribose 1-diphosphate <=> 1-(5-Phospho-D-ribosyl)-ATP. 1-(5-Phospho-D-ribosyl)-ATP + Diphosphate <=> ATP + 5-Phospho-alpha-D-ribose 1-diphosphate (R01071, EC 2.4.2.17). Catalysed by ATP phosphoribosyltransferase: FGSG_11938.
(2) 1-(5-Phospho-D-ribosyl)-ATP => Phosphoribosyl-AMP. 1-(5-Phospho-D-ribosyl)-ATP + H2O <=> Phosphoribosyl-AMP + Diphosphate (R04035, EC 3.6.1.31). Catalysed by phosphoribosyl-ATP pyrophosphohydrolase / phosphoribosyl-AMP cyclohydrolase / histidinol dehydrogenase: FGSG_00865.
(3) Phosphoribosyl-AMP => 5-(5-Phospho-D-ribosylaminoformimino)-1-(5-phosphoribosyl)-imidazole-4-carboxamide. Phosphoribosyl-AMP + H2O <=> 5-(5-Phospho-D-ribosylaminoformimino)-1-(5-phosphoribosyl)-imidazole-4-carboxamide (R04037, EC 3.5.4.19). Catalysed by phosphoribosyl-ATP pyrophosphohydrolase / phosphoribosyl-AMP cyclohydrolase / histidinol dehydrogenase: FGSG_00865.
(4) 5-(5-Phospho-D-ribosylaminoformimino)-1-(5-phosphoribosyl)-imidazole-4-carboxamide <=> N-(5'-Phospho-D-1'-ribulosylformimino)-5-amino-1-(5''-phospho-D-ribosyl)-4-imidazolecarboxamide (R04640, EC 5.3.1.16). Catalysed by phosphoribosylformimino-5-aminoimidazole carboxamide ribotide isomerase: FGSG_07313.
(5) N-(5'-Phospho-D-1'-ribulosylformimino)-5-amino-1-(5''-phospho-D-ribosyl)-4-imidazolecarboxamide => D-erythro-1-(Imidazol-4-yl)glycerol 3-phosphate. N-(5'-Phospho-D-1'-ribulosylformimino)-5-amino-1-(5''-phospho-D-ribosyl)-4-imidazolecarboxamide + L-Glutamine <=> D-erythro-1-(Imidazol-4-yl)glycerol 3-phosphate + 1-(5'-Phosphoribosyl)-5-amino-4-imidazolecarboxamide + L-Glutamate (R04558, EC 4.3.2.10). Catalysed by imidazole glycerol-phosphate synthase: FGSG_09984.
(6) D-erythro-1-(Imidazol-4-yl)glycerol 3-phosphate => 3-(Imidazol-4-yl)-2-oxopropyl phosphate. D-erythro-1-(Imidazol-4-yl)glycerol 3-phosphate <=> 3-(Imidazol-4-yl)-2-oxopropyl phosphate + H2O (R03457, EC 4.2.1.19). Catalysed by imidazoleglycerol-phosphate dehydratase: FGSG_06093.
(7) 3-(Imidazol-4-yl)-2-oxopropyl phosphate <=> L-Histidinol phosphate. L-Histidinol phosphate + 2-Oxoglutarate <=> 3-(Imidazol-4-yl)-2-oxopropyl phosphate + L-Glutamate (R03243, EC 2.6.1.9). Catalysed by histidinol-phosphate aminotransferase: FGSG_09647.
(8) L-Histidinol phosphate => L-Histidinol. L-Histidinol phosphate + H2O <=> L-Histidinol + Orthophosphate (R03013, EC 3.1.3.15). Catalysed by histidinol-phosphatase (PHP family): FGSG_05635.
(9) L-Histidinol => L-Histidinal. L-Histidinol + NAD+ <=> L-Histidinal + NADH + H+ (R03012, EC 1.1.1.23). Catalysed by phosphoribosyl-ATP pyrophosphohydrolase / phosphoribosyl-AMP cyclohydrolase / histidinol dehydrogenase: FGSG_00865.
(10) L-Histidinal => L-Histidine. L-Histidinal + H2O + NAD+ <=> L-Histidine + NADH + H+ (R01163, EC 1.1.1.23). Catalysed by phosphoribosyl-ATP pyrophosphohydrolase / phosphoribosyl-AMP cyclohydrolase / histidinol dehydrogenase: FGSG_00865.

[Reaction sequence 2]
(1) L-Histidine => Hercynine. L-Histidine + 3 S-Adenosyl-L-methionine + H+ <=> Hercynine + 3 S-Adenosyl-L-homocysteine (R01169, EC 2.1.1.44). Catalysed by L-histidine Nalpha-methyltransferase / hercynylcysteine S-oxide synthase: FGSG_03421, FGSG_11987, FGSG_12773.
(2) Hercynine => S-(Hercyn-2-yl)-L-cysteine S-oxide. Hercynine + L-Cysteine + Oxygen <=> S-(Hercyn-2-yl)-L-cysteine S-oxide + H2O (R11014, EC 1.21.3.10). Catalysed by L-histidine Nalpha-methyltransferase / hercynylcysteine S-oxide synthase: FGSG_03421, FGSG_11987, FGSG_12773.
(3) S-(Hercyn-2-yl)-L-cysteine S-oxide => Ergothioneine. S-(Hercyn-2-yl)-L-cysteine S-oxide + Reduced acceptor <=> Ergothioneine + Pyruvate + Ammonia + Acceptor (R11023, EC 4.4.1.36). Catalysed by hercynylcysteine S-oxide lyase: FGSG_02467.

[Further reactions]
* Imidazole-4-acetaldehyde => Imidazole-4-acetate. Imidazole-4-acetaldehyde + NAD+ + H2O <=> Imidazole-4-acetate + NADH + H+ (R04065, EC 1.2.1.3). Catalysed by aldehyde dehydrogenase (NAD+): FGSG_00139, FGSG_00979, FGSG_01759, FGSG_02160, FGSG_02273, FGSG_02296, FGSG_02392, FGSG_04194, FGSG_05831, FGSG_11482, FGSG_13865.
* N-Methylhistamine => Methylimidazole acetaldehyde. N-Methylhistamine + H2O + Oxygen <=> Methylimidazole acetaldehyde + Ammonia + Hydrogen peroxide (R04674, EC 1.4.3.4). Catalysed by monoamine oxidase: FGSG_05272.
* Carnosine => beta-Alanyl-N(pi)-methyl-L-histidine. S-Adenosyl-L-methionine + Carnosine <=> S-Adenosyl-L-homocysteine + beta-Alanyl-N(pi)-methyl-L-histidine (R02144, EC 2.1.1.22). Catalysed by carnosine N-methyltransferase: FGSG_01856.

This pathway is Histidine metabolism - Fusarium graminearum.
KEGG pathway fgr00340
Class: Metabolism > Amino acid metabolism

[Modules complete in this genome]
* Histidine biosynthesis, PRPP => histidine (M00026)
* Ergothioneine biosynthesis, fungi, histidine => ergothioneine (M01061)
